Pectin degradation in Mariniphaga sediminis

Class: Glycan metabolism. Proteins placed by automatic annotation (unreviewed entries).

Sub-pathway: 2-dehydro-3-deoxy-D-gluconate from pectin
Step 4 of 5: 5-dehydro-4-deoxy-D-glucuronate isomerase (EC 5.3.1.17). Genes: kduI (D1164_19045, A0A399CX33)
  5-dehydro-4-deoxy-D-glucuronate = 3-deoxy-D-glycero-2,5-hexodiulosonate [RHEA:23896]
